Organism: Plectosphaerella cucumerina. Proteins placed by automatic annotation (unreviewed entries).

Sub-pathway: (R)-lactate from methylglyoxal
Step 1 of 2: lactoylglutathione lyase (EC 4.4.1.5). Genes: B0T11DRAFT_283069 (A0A8K0TFZ6)
  (R)-S-lactoylglutathione = methylglyoxal + glutathione [RHEA:19069]
Step 2 of 2: hydroxyacylglutathione hydrolase (EC 3.1.2.6). Genes: B0T11DRAFT_85354 (A0A8K0X584)
  an S-(2-hydroxyacyl)glutathione + H2O = a 2-hydroxy carboxylate + glutathione + H(+) [RHEA:21864]

Pathway: methylglyoxal degradation (secondary metabolite metabolism) in Plectosphaerella cucumerina.
